DTTP biosynthesis in Chunga burmeisteri

Class: Pyrimidine metabolism. Proteins placed by automatic annotation (unreviewed entries).

Member: thymidylate synthase (EC 2.1.1.45). Genes: Tyms (CHUBUR_R09887, A0A7K5GGQ4)
  dUMP + (6R)-5,10-methylene-5,6,7,8-tetrahydrofolate = 7,8-dihydrofolate + dTMP [RHEA:12104]
